A KEGG organism pathway
Organism: Campylobacter devanensis (Prokaryotes > Bacteria > Campylobacterota > Campylobacter)
Derived from the reference map by orthology, which does not show that the pathway is active here.

Reaction sequence 1:
(1) L-Glutamate => L-Glutamyl 5-phosphate. ATP + L-Glutamate <=> ADP + L-Glutamyl 5-phosphate (R00239, EC 2.7.2.11). Catalysed by glutamate 5-kinase: proB (CIGN_1353).
(2) L-Glutamyl 5-phosphate => L-Glutamate 5-semialdehyde. L-Glutamate 5-semialdehyde + Orthophosphate + NADP+ <=> L-Glutamyl 5-phosphate + NADPH + H+ (R03313, EC 1.2.1.41). Catalysed by glutamate-5-semialdehyde dehydrogenase: proA (CIGN_1129).
(3) L-Glutamate 5-semialdehyde <=> (S)-1-Pyrroline-5-carboxylate. L-Glutamate 5-semialdehyde <=> (S)-1-Pyrroline-5-carboxylate + H2O (R03314). Non-enzymatic.
(4) (S)-1-Pyrroline-5-carboxylate <=> L-Proline. L-Proline + NADP+ <=> (S)-1-Pyrroline-5-carboxylate + NADPH + H+ (R01251, EC 1.5.1.2). Catalysed by pyrroline-5-carboxylate reductase: proC (CIGN_0029).

Further reactions:
  L-Arginine => Agmatine. L-Arginine <=> Agmatine + CO2 (R00566, EC 4.1.1.19). Catalysed by arginine decarboxylase: speA (CIGN_0949).
  (S)-1-Pyrroline-5-carboxylate <=> L-Proline. L-Proline + NAD+ <=> (S)-1-Pyrroline-5-carboxylate + NADH + H+ (R01248, EC 1.5.1.2). Catalysed by pyrroline-5-carboxylate reductase: proC.
  Agmatine => N-Carbamoylputrescine. Agmatine + H2O <=> N-Carbamoylputrescine + Ammonia (R01416, EC 3.5.3.12). Catalysed by agmatine deiminase: aguA (CIGN_0562).
  N-Carbamoylputrescine => Putrescine. N-Carbamoylputrescine + H2O <=> Putrescine + CO2 + Ammonia (R01152, EC 3.5.1.53). Catalysed by N-carbamoylputrescine amidase: aguB (CIGN_0563).
  Agmatine => N1-[(S)-3-amino-3-carboxypropyl]agmatine. N1-[(S)-3-amino-3-carboxypropyl]agmatine + NADP+ + H2O <=> Agmatine + L-Aspartate 4-semialdehyde + NADPH + H+ (R13291, EC 1.5.1.55). Catalysed by carboxyaminopropylagmatine dehydrogenase: CIGN_0357.
  N1-[(S)-3-amino-3-carboxypropyl]agmatine => N1-(3-Aminopropyl)agmatine. N1-[(S)-3-amino-3-carboxypropyl]agmatine <=> N1-(3-Aminopropyl)agmatine + CO2 (R13284, EC 4.1.1.127). Catalysed by carboxyaminopropylagmatine decarboxylase: nspC (CIGN_0413).
  L-1-Pyrroline-3-hydroxy-5-carboxylate => Hydroxyproline. Hydroxyproline + NAD+ <=> L-1-Pyrroline-3-hydroxy-5-carboxylate + NADH + H+ (R03291, EC 1.5.1.2). Catalysed by pyrroline-5-carboxylate reductase: proC.
  L-1-Pyrroline-3-hydroxy-5-carboxylate => Hydroxyproline. Hydroxyproline + NADP+ <=> L-1-Pyrroline-3-hydroxy-5-carboxylate + NADPH + H+ (R03293, EC 1.5.1.2). Catalysed by pyrroline-5-carboxylate reductase: proC.
  L-erythro-4-Hydroxyglutamate => (4R)-4-Hydroxy-2-oxoglutarate. L-erythro-4-Hydroxyglutamate + 2-Oxoglutarate <=> (4R)-4-Hydroxy-2-oxoglutarate + L-Glutamate (R05052, EC 2.6.1.1). Catalysed by aspartate aminotransferase: aspB (CIGN_0951).
  L-erythro-4-Hydroxyglutamate => (4R)-4-Hydroxy-2-oxoglutarate. D-Aspartate + (4R)-4-Hydroxy-2-oxoglutarate <=> Oxaloacetate + L-erythro-4-Hydroxyglutamate (R05053, EC 2.6.1.21). Catalysed by D-alanine transaminase: CIGN_0500.

This pathway is Arginine and proline metabolism - Campylobacter devanensis.
KEGG pathway cdev00330
Class: Metabolism > Amino acid metabolism

Modules complete in this genome:
  Proline biosynthesis, glutamate => proline (M00015)
